MapMan bin: Protein translocation > nucleus > nucleocytoplasmic transport > cargo receptor activities > import karyopherin (IMB4)
Species: Fragaria vesca
Database: MapMan bin assignment (PLAZA 5.0)
Identifier: 23.5.1.2.5
Parent bin: Protein translocation > nucleus > nucleocytoplasmic transport > cargo receptor activities

Genes assigned to this bin (1):
- FvH4_5g29150
